A KEGG organism pathway
Organism: Fusarium vanettenii (Eukaryotes > Fungi > Ascomycetes > Sordariomycetes)
The steps and any description are KEGG's general ones. This genome's genes are matched to them by orthology.

## Reaction sequence 1
1) D-Mannose => D-Mannose 6-phosphate. ATP + D-Mannose <=> ADP + D-Mannose 6-phosphate (R01326, EC 2.7.1.1). Catalysed by hexokinase: NECHADRAFT_91891, hxk1 (NECHADRAFT_105821), glk1 (NECHADRAFT_36746).
2) D-Mannose 6-phosphate <=> D-Mannose 1-phosphate (R01818, EC 5.4.2.8). Catalysed by phosphomannomutase: NECHADRAFT_68346.
3) D-Mannose 1-phosphate => GDP-mannose. GTP + D-Mannose 1-phosphate <=> Diphosphate + GDP-mannose (R00885, EC 2.7.7.13). Catalysed by mannose-1-phosphate guanylyltransferase: NECHADRAFT_91417, NECHADRAFT_67302.

## Further reactions
  D-Fructose 6-phosphate <=> D-Mannose 6-phosphate. D-Mannose 6-phosphate <=> D-Fructose 6-phosphate (R00772, EC 5.3.1.8). Catalysed by mannose-6-phosphate isomerase: NECHADRAFT_63158, NECHADRAFT_66909.
  D-Fructose => D-Fructose 6-phosphate. ATP + D-Fructose <=> ADP + D-Fructose 6-phosphate (R00760, EC 2.7.1.1). Catalysed by hexokinase: NECHADRAFT_91891, hxk1, glk1.
  D-Fructose 6-phosphate => D-Fructose 1,6-bisphosphate. ATP + D-Fructose 6-phosphate <=> ADP + D-Fructose 1,6-bisphosphate (R00756, EC 2.7.1.11). Catalysed by 6-phosphofructokinase 1: pfk1 (NECHADRAFT_58461).
  D-Fructose 1,6-bisphosphate => D-Fructose 6-phosphate. D-Fructose 1,6-bisphosphate + H2O <=> D-Fructose 6-phosphate + Orthophosphate (R00762, EC 3.1.3.11). Catalysed by fructose-1,6-bisphosphatase I: NECHADRAFT_58572.
  D-Fructose 1,6-bisphosphate <=> D-Glyceraldehyde 3-phosphate. D-Fructose 1,6-bisphosphate <=> Glycerone phosphate + D-Glyceraldehyde 3-phosphate (R01068, EC 4.1.2.13). Catalysed by fructose-bisphosphate aldolase, class II: fba1 (NECHADRAFT_69951), NECHADRAFT_50779, NECHADRAFT_87406, NECHADRAFT_37148, NECHADRAFT_50074.
  D-Glyceraldehyde 3-phosphate <=> Glycerone phosphate (R01015, EC 5.3.1.1). Catalysed by triosephosphate isomerase (TIM): tpi1 (NECHADRAFT_123141).
  D-Fructose 6-phosphate => beta-D-Fructose 2,6-bisphosphate. ATP + D-Fructose 6-phosphate <=> ADP + beta-D-Fructose 2,6-bisphosphate (R13202, EC 2.7.1.105). Catalysed by 6-phosphofructo-2-kinase: NECHADRAFT_29935.
  beta-D-Fructose 2,6-bisphosphate => D-Fructose 6-phosphate. beta-D-Fructose 2,6-bisphosphate + H2O <=> D-Fructose 6-phosphate + Orthophosphate (R00763, EC 3.1.3.46). Catalysed by 6-phosphofructo-2-kinase / fructose-2,6-biphosphatase 2: NECHADRAFT_71309; 6-phosphofructo-2-kinase / fructose-2,6-biphosphatase 4: NECHADRAFT_63557.
  D-Fructose => D-Fructose 1-phosphate. ATP + D-Fructose <=> ADP + D-Fructose 1-phosphate (R00866, EC 2.7.1.3). Catalysed by ketohexokinase: NECHADRAFT_48854.
  D-Fructose 1-phosphate <=> Glycerone phosphate + D-Glyceraldehyde (R02568, EC 4.1.2.13). Catalysed by fructose-bisphosphate aldolase, class II: fba1, NECHADRAFT_50779, NECHADRAFT_87406, NECHADRAFT_37148, NECHADRAFT_50074.
  D-Glyceraldehyde => D-Glyceraldehyde 3-phosphate. ATP + D-Glyceraldehyde <=> ADP + D-Glyceraldehyde 3-phosphate (R01059, EC 2.7.1.28). Catalysed by triose/dihydroxyacetone kinase / FAD-AMP lyase (cyclizing): NECHADRAFT_94691, NECHADRAFT_63627.
  1,4-beta-D-Mannan => D-Mannose. 1,4-beta-D-Mannan + (n-1) H2O <=> n D-Mannose (R01332, EC 3.2.1.78). Catalysed by mannan endo-1,4-beta-mannosidase: NECHADRAFT_105868, NECHADRAFT_106281, NECHADRAFT_89136.
  L-Rhamnofuranose => L-Rhamnono-1,4-lactone. L-Rhamnofuranose + NAD+ <=> L-Rhamnono-1,4-lactone + NADH + H+ (R03942, EC 1.1.1.173). Catalysed by L-rhamnose 1-dehydrogenase: NECHADRAFT_37021, NECHADRAFT_41350.
  L-Rhamnono-1,4-lactone => L-Rhamnonate. L-Rhamnono-1,4-lactone + H2O <=> L-Rhamnonate (R03772, EC 3.1.1.65). Catalysed by L-rhamnono-1,4-lactonase: NECHADRAFT_40718.
  L-Rhamnonate => 2-Dehydro-3-deoxy-L-rhamnonate. L-Rhamnonate <=> 2-Dehydro-3-deoxy-L-rhamnonate + H2O (R03774, EC 4.2.1.90). Catalysed by L-rhamnonate dehydratase: NECHADRAFT_69203.
  2-Dehydro-3-deoxy-L-rhamnonate => (S)-Lactaldehyde. 2-Dehydro-3-deoxy-L-rhamnonate <=> (S)-Lactaldehyde + Pyruvate (R02261, EC 4.1.2.53). Catalysed by 2-keto-3-deoxy-L-rhamnonate aldolase: NECHADRAFT_100628.
  ADP-mannose => D-Mannose 1-phosphate. ADP-mannose + H2O <=> AMP + D-Mannose 1-phosphate (R02677, EC 3.6.1.21). Catalysed by ADP-sugar diphosphatase: NECHADRAFT_40647.
  D-Sorbitol <=> D-Fructose. D-Sorbitol + NAD+ <=> D-Fructose + NADH + H+ (R00875, EC 1.1.1.14). Catalysed by L-iditol 2-dehydrogenase: NECHADRAFT_94738, NECHADRAFT_36217, NECHADRAFT_91154.
  D-Allose 6-phosphate <=> D-Allulose 6-phosphate (R09030, EC 5.3.1.6). Catalysed by ribose 5-phosphate isomerase B: NECHADRAFT_82074.
  L-Sorbose => D-Sorbitol. D-Sorbitol + NADP+ <=> L-Sorbose + NADPH + H+ (R07346, EC 1.1.1.289). Catalysed by sorbose reductase: NECHADRAFT_85474, NECHADRAFT_81004, NECHADRAFT_42069, NECHADRAFT_69214, NECHADRAFT_63861, NECHADRAFT_105339.
  L-Rhamnose => L-Rhamnono-1,4-lactone. L-Rhamnose + NADP+ <=> L-Rhamnono-1,4-lactone + NADPH + H+ (R10788, EC 1.1.1.377, 1.1.1.378). Catalysed by L-rhamnose 1-dehydrogenase: NECHADRAFT_37021, NECHADRAFT_41350.
  L-Rhamnose => L-Rhamnono-1,4-lactone. L-Rhamnose + NAD+ <=> L-Rhamnono-1,4-lactone + NADH + H+ (R10995, EC 1.1.1.378). Catalysed by L-rhamnose 1-dehydrogenase: NECHADRAFT_37021, NECHADRAFT_41350.
  D-Mannitol 1-phosphate <=> D-Fructose 6-phosphate. D-Mannitol 1-phosphate + NAD+ <=> D-Fructose 6-phosphate + NADH + H+ (R00758, EC 1.1.1.17). Catalysed by mannitol-1-phosphate 5-dehydrogenase: NECHADRAFT_101746.
  Mannitol <=> D-Fructose. Mannitol + NAD+ <=> D-Fructose + NADH + H+ (R00868, EC 1.1.1.67). Catalysed by mannitol 2-dehydrogenase: NECHADRAFT_61535.

This pathway is Fructose and mannose metabolism - Fusarium vanettenii.
KEGG pathway nhe00051
Class: Metabolism > Carbohydrate metabolism

## Modules complete in this genome
  GDP-Man biosynthesis, Man => GDP-Man (M01015)
  GDP-Man biosynthesis, Fru-6P => GDP-Man (M01000)
